One subsystem of Gut microbiome atlas model msp_0836, a genome-scale metabolic model of unclassified Muribaculaceae (metagenomic species pangenome msp_0836): 18 reactions.
The model file names no subsystems; reactions are grouped by the subsystem or pathway that their identifiers have in BiGG, VMH, KEGG or MetaCyc, so a group may be only a fragment of its pathway.

- ATP + H+ + L-Tyrosine + tRNA(Tyr) => PPi + AMP + L-Tyrosyl-tRNA(Tyr) in the cytosol. L-Tyrosine:tRNA(Tyr) ligase (AMP-forming) (EC 6.1.1.1), no gene assigned.
- ATP + L-Alanine + H+ + tRNA(Ala) => PPi + AMP + L-Alanyl-tRNA in the cytosol. L-Alanine:tRNA(Ala) ligase (AMP-forming) (EC 6.1.1.7), no gene assigned.
- ATP + L-Arginine + H+ + tRNA(Arg) => PPi + AMP + L-Arginyl-tRNA in the cytosol. L-Arginine:tRNA(Arg) ligase (AMP-forming) (EC 6.1.1.19), no gene assigned.
- ATP + H+ + L-Asparagine + tRNA(Asn) => PPi + AMP + Asn-tRNA(Asn) in the cytosol. L-Asparagine:tRNA(Asn) ligase (AMP-forming) (EC 6.1.1.22), no gene assigned.
- ATP + H+ + L-Cysteine + tRNA(Cys) => PPi + AMP + L-Cysteinyl-tRNA(Cys) in the cytosol. L-Cysteine:tRNA(Cys) ligase (AMP-forming) (EC 6.1.1.16), no gene assigned.
- ATP + L-Glutamine + H+ + tRNA(Gln) => PPi + AMP + Gln-tRNA(Gln) in the cytosol. L-Glutamine:tRNA(Gln) ligase (AMP-forming) (EC 6.1.1.18), no gene assigned.
- ATP + Glycine + H+ + tRNA(Gly) => PPi + AMP + Glycyl-tRNA(Gly) in the cytosol. Glycine:tRNA(Gly) ligase (AMP-forming) (EC 6.1.1.14), no gene assigned.
- ATP + H+ + L-Histidine + tRNA(His) => PPi + AMP + L-Histidyl-tRNA(His) in the cytosol. L-Histidine:tRNA(His) ligase (AMP-forming) (EC 6.1.1.21), no gene assigned.
- ATP + H+ + L-Isoleucine + tRNA(Ile) => PPi + AMP + L-Isoleucyl-tRNA(Ile) in the cytosol. L-Isoleucine:tRNA(Ile) ligase (AMP-forming) (EC 6.1.1.5), no gene assigned.
- ATP + H+ + L-Leucine + tRNA(Leu) => PPi + AMP + L-Leucyl-tRNA in the cytosol. L-Leucine:tRNA(Leu) ligase (AMP-forming) (EC 6.1.1.4), no gene assigned.
- ATP + L-Methionine + H+ + tRNA(Met) => PPi + AMP + L-Methionyl-tRNA in the cytosol. L-Methionine:tRNAMet ligase (AMP-forming) (EC 6.1.1.10), no gene assigned.
- ATP + L-Phenylalanine + H+ + tRNA(Phe) => PPi + AMP + L-Phenylalanyl-tRNA(Phe) in the cytosol. L-Phenylalanine:tRNA(Ala) ligase (AMP-forming) (EC 6.1.1.20), no gene assigned.
- ATP + H+ + L-Proline + tRNA(Pro) => PPi + AMP + L-Prolyl-tRNA(Pro) in the cytosol. L-Proline:tRNA(Pro) ligase (AMP-forming) (EC 6.1.1.15), no gene assigned.
- ATP + L-Serine + tRNA(Ser) => PPi + AMP + L-Seryl-tRNA(Ser) in the cytosol. L-Serine:tRNA(Ser) ligase (AMP-forming) (EC 6.1.1.11), no gene assigned.
- ATP + L-Threonine + tRNA(Thr) => PPi + AMP + L-Threonyl-tRNA(Thr) in the cytosol. L-Threonine:tRNA(Thr) ligase (AMP-forming) (EC 6.1.1.3), no gene assigned.
- ATP + L-Tryptophan + H+ + tRNA(Trp) => PPi + AMP + L-Tryptophanyl-tRNA(Trp) in the cytosol. L-Tryptophan -tRNA(Trp) ligase (AMP-forming) (EC 6.1.1.2), no gene assigned.
- ATP + H+ + L-Valine + tRNA(Val) => PPi + AMP + L-Valyl-tRNA(Val) in the cytosol. L-Valine:tRNAVal ligase (AMP-forming) (EC 6.1.1.9), no gene assigned.
- ATP + L-Aspartate + H+ + tRNA(Asp) => PPi + AMP + L-Aspartyl-tRNA(Asp) in the cytosol. L-Aspartate:tRNA(Asp) ligase (AMP-forming) (EC 6.1.1.12, 6.1.1.23), no gene assigned.

Subsystem: Aminoacyl-tRNA biosynthesis